Enzyme: Ntrk2
Organism: Rattus norvegicus (translated from human by orthology)
Modification: phosphorylation
Protein name: BDNF/NT-3 growth factors receptor

Substrates and sites (the sources may list a subunit or partner of the modifying enzyme):
Frs3: Tyr417 [SIGNOR; PMID 11432792]; Tyr455 [SIGNOR; PMID 11432792]; Tyr455 [HPRD, KEA, SIGNOR; PMID 11432792]
Kcna3: Tyr111 [SIGNOR; PMID 19166614]; Tyr112 [SIGNOR; PMID 19166614]; Tyr113 [SIGNOR; PMID 19166614]
Ncam1: Tyr744 [PhosphoSite]; Tyr744 [PhosphoSite]
Nlgn1: Tyr782 [PhosphoSite]
Ntrk2: Tyr515 [PhosphoSite, SIGNOR; PMID 10533983]; Tyr515 [HPRD, KEA, PhosphoSite, REACH, SIGNOR; PMID 10533983, 26839918]; Tyr701 [PhosphoSite, SIGNOR; PMID 10533983]; Tyr701 [HPRD, KEA, SIGNOR; PMID 10533983]; Tyr705 [PhosphoSite, SIGNOR; PMID 10533983]; Tyr705 [BEL-Large-Corpus, HPRD, KEA, SIGNOR; PMID 10533983, 7982951, 8106527, 9582017]; Tyr706 [PhosphoSite, SIGNOR; PMID 10533983]; Tyr706 [HPRD, KEA, SIGNOR; PMID 10533983]; Tyr816 [PhosphoSite]; Tyr816 [HPRD, KEA, SIGNOR; PMID 10533983]
Plcg1: Tyr771 [KEA; PMID 12601080, 15144186, 15592455, 16038803, 1689310, 1708307, 7682059, 8657103]; Tyr783 [PhosphoSite]; Tyr783 [KEA; PMID 12601080, 16038803, 16126727, 16153436, 1689310, 1708307, 7682059, 8657103, 8885868]; Tyr1253 [PhosphoSite]; Tyr1253 [KEA; PMID 12601080, 15144186, 1689310, 17081983, 1708307, 7682059, 8885868]
Shc3: Tyr341 [PhosphoSite, SIGNOR; PMID 11791173]; Tyr342 [PhosphoSite, SIGNOR; PMID 11791173]; Tyr406 [PhosphoSite, SIGNOR; PMID 11791173]